A KEGG organism pathway
Organism: Prosopis cineraria (Eukaryotes > Plants > Eudicots > Pea family)
Derived from the reference map by orthology, which does not show that the pathway is active here.

[Genes]
129305847: uncharacterized protein LOC129305847 isoform X1 [K07456]
129307878: single-stranded DNA-binding protein, mitochondrial [K03111]
129306054: DNA mismatch repair protein PMS1 [K10858]
129313288: DNA mismatch repair protein MLH1 [K08734]
129305806: DNA mismatch repair protein MSH6 isoform X1 [K08737]
129297003: DNA mismatch repair protein MSH7-like [K08737]
129299385: DNA mismatch repair protein MSH7-like [K08737]
129308550: DNA mismatch repair protein MSH2 isoform X1 [K08735]
129315176: DNA mismatch repair protein MSH2-like [K08735]
129292916: DNA mismatch repair protein MSH3 isoform X1 [K08736]
129323216: DNA mismatch repair protein MLH3 [K08739]
129313719: replication factor [K10754]

The pathway described above: Mismatch repair - Prosopis cineraria
KEGG pathway pcin03430
Class: Genetic Information Processing > Replication and repair
